Pathway: Purine metabolism - Agrobacterium fabrum
KEGG pathway atu00230
Organism: Agrobacterium fabrum (Prokaryotes > Bacteria > Alphaproteobacteria > Agrobacterium)
Projected from a reference pathway through KEGG orthologs, so not all of it need apply to this organism.
Class: Metabolism > Nucleotide metabolism

De novo purine biosynthesis, PRPP + glutamine => IMP (module M00048, complete in this genome)
(1) 5-Phospho-alpha-D-ribose 1-diphosphate + L-Glutamine => 5-Phosphoribosylamine. 5-Phosphoribosylamine + Diphosphate + L-Glutamate <=> L-Glutamine + 5-Phospho-alpha-D-ribose 1-diphosphate + H2O (R01072, EC 2.4.2.14). Catalysed by amidophosphoribosyltransferase: purF (Atu1075).
(2) 5-Phosphoribosylamine => 5'-Phosphoribosylglycinamide. ATP + 5-Phosphoribosylamine + Glycine <=> ADP + Orthophosphate + 5'-Phosphoribosylglycinamide (R04144, EC 6.3.4.13). Catalysed by phosphoribosylamine---glycine ligase: purD (Atu0647).
(3) 5'-Phosphoribosylglycinamide => 5'-Phosphoribosyl-N-formylglycinamide. 10-Formyltetrahydrofolate + 5'-Phosphoribosylglycinamide <=> Tetrahydrofolate + 5'-Phosphoribosyl-N-formylglycinamide (R04325, EC 2.1.2.2). Catalysed by phosphoribosylglycinamide formyltransferase 1: purN (Atu1140).
(4) 5'-Phosphoribosyl-N-formylglycinamide => 2-(Formamido)-N1-(5'-phosphoribosyl)acetamidine. ATP + 5'-Phosphoribosyl-N-formylglycinamide + L-Glutamine + H2O <=> ADP + Orthophosphate + 2-(Formamido)-N1-(5'-phosphoribosyl)acetamidine + L-Glutamate (R04463, EC 6.3.5.3). Catalysed by phosphoribosylformylglycinamidine synthase subunit PurS: purS (Atu1844); phosphoribosylformylglycinamidine synthase subunit PurQ / glutaminase: purQ (Atu1845); phosphoribosylformylglycinamidine synthase subunit PurL: purL (Atu1850).
(5) 2-(Formamido)-N1-(5'-phosphoribosyl)acetamidine => Aminoimidazole ribotide. ATP + 2-(Formamido)-N1-(5'-phosphoribosyl)acetamidine <=> ADP + Orthophosphate + Aminoimidazole ribotide (R04208, EC 6.3.3.1). Catalysed by phosphoribosylformylglycinamidine cyclo-ligase: garS (Atu1141).
(6) Aminoimidazole ribotide => 5-Carboxyamino-1-(5-phospho-D-ribosyl)imidazole. ATP + Aminoimidazole ribotide + HCO3- <=> ADP + Orthophosphate + 5-Carboxyamino-1-(5-phospho-D-ribosyl)imidazole (R07404, EC 6.3.4.18). Catalysed by 5-(carboxyamino)imidazole ribonucleotide synthase: purK (Atu3755).
(7) 5-Carboxyamino-1-(5-phospho-D-ribosyl)imidazole <=> 1-(5-Phospho-D-ribosyl)-5-amino-4-imidazolecarboxylate (R07405, EC 5.4.99.18). Catalysed by 5-(carboxyamino)imidazole ribonucleotide mutase: purE (Atu3754).
(8) 1-(5-Phospho-D-ribosyl)-5-amino-4-imidazolecarboxylate <=> 1-(5'-Phosphoribosyl)-5-amino-4-(N-succinocarboxamide)-imidazole. ATP + 1-(5-Phospho-D-ribosyl)-5-amino-4-imidazolecarboxylate + L-Aspartate <=> ADP + Orthophosphate + 1-(5'-Phosphoribosyl)-5-amino-4-(N-succinocarboxamide)-imidazole (R04591, EC 6.3.2.6). Catalysed by phosphoribosylaminoimidazole-succinocarboxamide synthase: purC (Atu2548), purC (Atu1843).
(9) 1-(5'-Phosphoribosyl)-5-amino-4-(N-succinocarboxamide)-imidazole <=> 1-(5'-Phosphoribosyl)-5-amino-4-imidazolecarboxamide. 1-(5'-Phosphoribosyl)-5-amino-4-(N-succinocarboxamide)-imidazole <=> Fumarate + 1-(5'-Phosphoribosyl)-5-amino-4-imidazolecarboxamide (R04559, EC 4.3.2.2). Catalysed by adenylosuccinate lyase: purB (Atu1841).
(10) 1-(5'-Phosphoribosyl)-5-amino-4-imidazolecarboxamide => 1-(5'-Phosphoribosyl)-5-formamido-4-imidazolecarboxamide. 10-Formyltetrahydrofolate + 1-(5'-Phosphoribosyl)-5-amino-4-imidazolecarboxamide <=> Tetrahydrofolate + 1-(5'-Phosphoribosyl)-5-formamido-4-imidazolecarboxamide (R04560, EC 2.1.2.3). Catalysed by phosphoribosylaminoimidazolecarboxamide formyltransferase / IMP cyclohydrolase: purH (Atu2823).
(11) 1-(5'-Phosphoribosyl)-5-formamido-4-imidazolecarboxamide <=> IMP. IMP + H2O <=> 1-(5'-Phosphoribosyl)-5-formamido-4-imidazolecarboxamide (R01127, EC 3.5.4.10). Catalysed by phosphoribosylaminoimidazolecarboxamide formyltransferase / IMP cyclohydrolase: purH.

Adenine ribonucleotide degradation, AMP => Urate (module M00958, complete in this genome)
(1) AMP => IMP. Reaction R00181. No gene is listed for this step.
(2) IMP => Inosine. IMP + H2O <=> Inosine + Orthophosphate (R01126, EC 3.1.3.5). Catalysed by 5'/3'-nucleotidase: surE (Atu1702); 5'-nucleotidase / UDP-sugar diphosphatase: Atu3770.
(3) From the substrate of step 1: AMP => Adenosine. AMP + H2O <=> Adenosine + Orthophosphate (R00183, EC 3.1.3.5). Catalysed by 5'/3'-nucleotidase: surE; 5'-nucleotidase / UDP-sugar diphosphatase: Atu3770.
(4) Adenosine => Inosine. Adenosine + H2O <=> Inosine + Ammonia (R01560, EC 3.5.4.4). Catalysed by adenosine deaminase: add (Atu0136); purine-nucleoside/S-methyl-5'-thioadenosine phosphorylase / adenosine deaminase: Atu2215.
(5) Inosine <=> Hypoxanthine. Inosine + Orthophosphate <=> Hypoxanthine + alpha-D-Ribose 1-phosphate (R01863, EC 2.4.2.1). Catalysed by purine-nucleoside phosphorylase: deoD (Atu0131); purine-nucleoside/S-methyl-5'-thioadenosine phosphorylase / adenosine deaminase: Atu2215.
(6) Hypoxanthine => Xanthine. Hypoxanthine + NAD+ + H2O <=> Xanthine + NADH + H+ (R01768, EC 1.17.1.4). Catalysed by xanthine dehydrogenase YagR molybdenum-binding subunit: Atu5500; xanthine dehydrogenase YagS FAD-binding subunit: Atu5499; xanthine dehydrogenase small subunit: xdhA (Atu2309); xanthine dehydrogenase large subunit: xdhB (Atu2310); xanthine dehydrogenase YagT iron-sulfur-binding subunit: Atu5498.
(7) Xanthine => Urate. Xanthine + NAD+ + H2O <=> Urate + NADH + H+ (R02103, EC 1.17.1.4). Catalysed by xanthine dehydrogenase YagR molybdenum-binding subunit: Atu5500; xanthine dehydrogenase YagS FAD-binding subunit: Atu5499; xanthine dehydrogenase small subunit: xdhA; xanthine dehydrogenase large subunit: xdhB; xanthine dehydrogenase YagT iron-sulfur-binding subunit: Atu5498.

Guanine ribonucleotide biosynthesis, IMP => GDP,GTP (module M00050, complete in this genome)
(1) IMP => Xanthosine 5'-phosphate. IMP + NAD+ + H2O <=> Xanthosine 5'-phosphate + NADH + H+ (R01130, EC 1.1.1.205). Catalysed by IMP dehydrogenase: guaB (Atu0624).
(2) Xanthosine 5'-phosphate => GMP. ATP + Xanthosine 5'-phosphate + Ammonia <=> AMP + Diphosphate + GMP (R01230, EC 6.3.5.2). Catalysed by GMP synthase (glutamine-hydrolysing): guaA (Atu0281), guaA (Atu2658). Alternatively: ATP + Xanthosine 5'-phosphate + L-Glutamine + H2O <=> AMP + Diphosphate + GMP + L-Glutamate (R01231, EC 6.3.5.2). Catalysed by GMP synthase (glutamine-hydrolysing): guaA.
(3) GMP <=> GDP. ATP + GMP <=> ADP + GDP (R00332, EC 2.7.4.8). Catalysed by guanylate kinase: gmk (Atu1101).
(4) GDP <=> GTP. ATP + GDP <=> ADP + GTP (R00330, EC 2.7.4.6). Catalysed by nucleoside-diphosphate kinase: ndk (Atu1122).

Adenine ribonucleotide biosynthesis, IMP => ADP,ATP (module M00049, complete in this genome)
(1) IMP => N6-(1,2-Dicarboxyethyl)-AMP. GTP + IMP + L-Aspartate <=> GDP + Orthophosphate + N6-(1,2-Dicarboxyethyl)-AMP (R01135, EC 6.3.4.4). Catalysed by adenylosuccinate synthase: purA (Atu2447).
(2) N6-(1,2-Dicarboxyethyl)-AMP => AMP. N6-(1,2-Dicarboxyethyl)-AMP <=> Fumarate + AMP (R01083, EC 4.3.2.2). Catalysed by adenylosuccinate lyase: purB.
(3) AMP <=> ADP. ATP + AMP <=> 2 ADP (R00127, EC 2.7.4.3). Catalysed by adenylate kinase: adk (Atu1926).
(4) ADP <=> ATP. ATP + NDP <=> ADP + Nucleoside triphosphate (R00331, EC 2.7.4.6). Catalysed by nucleoside-diphosphate kinase: ndk.

Deoxyribonucleotide biosynthesis, ADP/GDP/CDP/UDP => dATP/dGTP/dCTP/dUTP (module M00053, complete in this genome)
(1) ADP => dADP. dADP + Thioredoxin disulfide + H2O <=> Thioredoxin + ADP (R02017, EC 1.17.4.1). Catalysed by ribonucleoside-diphosphate reductase alpha chain: nrdE (Atu1733), nrdE (Atu0070); ribonucleoside-diphosphate reductase beta chain: nrdF (Atu0071).
(2) dADP <=> dATP. ATP + dADP <=> ADP + dATP (R01137, EC 2.7.4.6). Catalysed by nucleoside-diphosphate kinase: ndk.
(3) New starting compound: GDP => dGDP. dGDP + Thioredoxin disulfide + H2O <=> GDP + Thioredoxin (R02019, EC 1.17.4.1). Catalysed by ribonucleoside-diphosphate reductase alpha chain: nrdE; ribonucleoside-diphosphate reductase beta chain: nrdF.
(4) dGDP <=> dGTP. ATP + dGDP <=> ADP + dGTP (R01857, EC 2.7.4.6). Catalysed by nucleoside-diphosphate kinase: ndk.
(5) New starting compound: CDP => dCDP. dCDP + Thioredoxin disulfide + H2O <=> Thioredoxin + CDP (R02024, EC 1.17.4.1). Catalysed by ribonucleoside-diphosphate reductase alpha chain: nrdE; ribonucleoside-diphosphate reductase beta chain: nrdF.
(6) dCDP => dCTP. ATP + dCDP <=> ADP + dCTP (R02326, EC 2.7.4.6). Catalysed by nucleoside-diphosphate kinase: ndk.
(7) New starting compound: UDP => dUDP. dUDP + Thioredoxin disulfide + H2O <=> Thioredoxin + UDP (R02018, EC 1.17.4.1). Catalysed by ribonucleoside-diphosphate reductase alpha chain: nrdE; ribonucleoside-diphosphate reductase beta chain: nrdF.
(8) dUDP => dUTP. ATP + dUDP <=> ADP + dUTP (R02331, EC 2.7.4.6). Catalysed by nucleoside-diphosphate kinase: ndk.

Guanine ribonucleotide degradation, GMP => Urate (module M00959, complete in this genome)
(1) GMP => Guanosine. GMP + H2O <=> Guanosine + Orthophosphate (R01227, EC 3.1.3.5). Catalysed by 5'/3'-nucleotidase: surE; 5'-nucleotidase / UDP-sugar diphosphatase: Atu3770.
(2) Guanosine <=> Guanine. Guanosine + Orthophosphate <=> Guanine + alpha-D-Ribose 1-phosphate (R02147, EC 2.4.2.1). Catalysed by purine-nucleoside phosphorylase: deoD; purine-nucleoside/S-methyl-5'-thioadenosine phosphorylase / adenosine deaminase: Atu2215.
(3) Guanine => Xanthine. Guanine + H2O <=> Xanthine + Ammonia (R01676, EC 3.5.4.3). Catalysed by guanine deaminase: gda (Atu2315).
(4) Xanthine => Urate. Reaction R02103 (Atu5500, Atu5499, xdhA, xdhB, Atu5498), as in step 7 of module M00958.

Purine degradation, xanthine => urea (module M00546, partly present)
(1) Xanthine => Urate. Reaction R02103 (Atu5500, Atu5499, xdhA, xdhB, Atu5498), as in step 7 of module M00958.
(2) Urate => 5-Hydroxyisourate. Urate + NADH + H+ + Oxygen <=> 5-Hydroxyisourate + NAD+ + H2O (R09514, EC 1.14.13.113). Catalysed by FAD-dependent urate hydroxylase: Atu6077, Atu5424.
(3) 5-Hydroxyisourate => 5-Hydroxy-2-oxo-4-ureido-2,5-dihydro-1H-imidazole-5-carboxylate. 5-Hydroxyisourate + H2O <=> 5-Hydroxy-2-oxo-4-ureido-2,5-dihydro-1H-imidazole-5-carboxylate (R06601, EC 3.5.2.17). Catalysed by 5-hydroxyisourate hydrolase: Atu2323.
(4) 5-Hydroxy-2-oxo-4-ureido-2,5-dihydro-1H-imidazole-5-carboxylate => (S)-Allantoin. Reaction R06604. No gene is listed for this step.
(5) (S)-Allantoin <=> Allantoate. (S)-Allantoin + H2O <=> Allantoate (R02425, EC 3.5.2.5). Catalysed by allantoinase: Atu2328.
(6) Allantoate <=> Urea. Reaction R02422. No gene is listed for this step.

Further reactions
  D-Ribose 5-phosphate => 5-Phospho-alpha-D-ribose 1-diphosphate. ATP + D-Ribose 5-phosphate <=> AMP + 5-Phospho-alpha-D-ribose 1-diphosphate (R01049, EC 2.7.6.1). Catalysed by ribose-phosphate pyrophosphokinase: prsA (Atu2218).
  1-(5'-Phosphoribosyl)-5-amino-4-imidazolecarboxamide <=> 5-Amino-4-imidazolecarboxyamide. 1-(5'-Phosphoribosyl)-5-amino-4-imidazolecarboxamide + Diphosphate <=> 5-Amino-4-imidazolecarboxyamide + 5-Phospho-alpha-D-ribose 1-diphosphate (R04378, EC 2.4.2.7). Catalysed by adenine phosphoribosyltransferase: apt (Atu2236).
  AMP => Adenine. AMP + H2O <=> Adenine + D-Ribose 5-phosphate (R00182, EC 3.2.2.4). Catalysed by AMP nucleosidase: amn (Atu1006).
  Adenine => Hypoxanthine. Adenine + H2O <=> Hypoxanthine + Ammonia (R01244, EC 3.5.4.2). Catalysed by adenine deaminase: adeC (Atu2292), adeC (Atu4426).
  Hypoxanthine => IMP. IMP + Diphosphate <=> Hypoxanthine + 5-Phospho-alpha-D-ribose 1-diphosphate (R01132, EC 2.4.2.8). Catalysed by hypoxanthine phosphoribosyltransferase: hpt (Atu3604).
  Adenine <=> Deoxyadenosine. Deoxyadenosine + Orthophosphate <=> Adenine + 2-Deoxy-D-ribose 1-phosphate (R02557, EC 2.4.2.1). Catalysed by purine-nucleoside phosphorylase: deoD.
  dAMP <=> dADP. ATP + dAMP <=> ADP + dADP (R01547, EC 2.7.4.3). Catalysed by adenylate kinase: adk.
  dAMP <=> Deoxyadenosine. dAMP + H2O <=> Deoxyadenosine + Orthophosphate (R02088, EC 3.1.3.5, 3.1.3.89). Catalysed by 5'/3'-nucleotidase: surE; 5'-nucleotidase: Atu1052; 5'-nucleotidase / UDP-sugar diphosphatase: Atu3770.
  Deoxyadenosine => Deoxyinosine. Deoxyadenosine + H2O <=> Deoxyinosine + Ammonia (R02556, EC 3.5.4.4). Catalysed by adenosine deaminase: add.
  Deoxyinosine <=> Hypoxanthine. Deoxyinosine + Orthophosphate <=> Hypoxanthine + 2-Deoxy-D-ribose 1-phosphate (R02748, EC 2.4.2.1). Catalysed by purine-nucleoside phosphorylase: deoD.
  AMP <=> Adenine. AMP + Diphosphate <=> Adenine + 5-Phospho-alpha-D-ribose 1-diphosphate (R00190, EC 2.4.2.7). Catalysed by adenine phosphoribosyltransferase: apt.
  Adenosine <=> Adenine. Adenosine + Orthophosphate <=> Adenine + alpha-D-Ribose 1-phosphate (R01561, EC 2.4.2.1). Catalysed by purine-nucleoside phosphorylase: deoD; purine-nucleoside/S-methyl-5'-thioadenosine phosphorylase / adenosine deaminase: Atu2215.
  Xanthine => Xanthosine 5'-phosphate. Xanthosine 5'-phosphate + Diphosphate <=> Xanthine + 5-Phospho-alpha-D-ribose 1-diphosphate (R02142, EC 2.4.2.22, 2.4.2.8). Catalysed by hypoxanthine phosphoribosyltransferase: hpt; xanthine phosphoribosyltransferase: gpt (Atu1731).
  Xanthosine 5'-phosphate => Xanthosine. Xanthosine 5'-phosphate + H2O <=> Xanthosine + Orthophosphate (R02719, EC 3.1.3.5). Catalysed by 5'/3'-nucleotidase: surE; 5'-nucleotidase / UDP-sugar diphosphatase: Atu3770.
  Xanthosine <=> Xanthine. Xanthosine + Orthophosphate <=> Xanthine + alpha-D-Ribose 1-phosphate (R02297, EC 2.4.2.1). Catalysed by purine-nucleoside phosphorylase: deoD.
  (S)-Allantoin <=> (R)(-)-Allantoin (R03925, EC 5.1.99.3). Catalysed by allantoin racemase: Atu3085, huy (Atu4704).
  (S)-Ureidoglycine => (S)-Ureidoglycolate. (S)-Ureidoglycine + H2O <=> (S)-Ureidoglycolate + Ammonia (R05554, EC 3.5.3.26). Catalysed by (S)-ureidoglycine aminohydrolase: Atu3205.
  (S)-Ureidoglycolate <=> Urea + Glyoxylate. (S)-Ureidoglycolate <=> Glyoxylate + Urea (R00776, EC 4.3.2.3). Catalysed by ureidoglycolate lyase: allA (Atu2324), allA (Atu1409).
  Urea => HCO3- + Ammonia. Urea + 2 H2O <=> HCO3- + 2 Ammonia (R13420, EC 3.5.1.5). Catalysed by urease subunit alpha: ureC (Atu2401); urease subunit beta: ureB (Atu2405); urease subunit gamma: ureA (Atu2407).
  ATP => AMP. ATP + H2O <=> AMP + Diphosphate (R00087, EC 3.6.1.9). Catalysed by nucleoside triphosphate diphosphatase: mazG (Atu1452).
  ATP => 3',5'-Cyclic AMP. ATP <=> 3',5'-Cyclic AMP + Diphosphate (R00089, EC 4.6.1.1). Catalysed by adenylate cyclase: cyaA (Atu4013), cyaA (Atu2580), cya (Atu1149).
  3',5'-Cyclic AMP => AMP. 3',5'-Cyclic AMP + H2O <=> AMP (R00191, EC 3.1.4.53). Catalysed by 3',5'-cyclic-AMP phosphodiesterase: Atu0395, Atu2243.
  Guanine => GMP. GMP + Diphosphate <=> Guanine + 5-Phospho-alpha-D-ribose 1-diphosphate (R01229, EC 2.4.2.22, 2.4.2.8). Catalysed by hypoxanthine phosphoribosyltransferase: hpt; xanthine phosphoribosyltransferase: gpt.
  dGTP => dGMP. dGTP + H2O <=> dGMP + Diphosphate (R01855, EC 3.6.1.-). Catalysed by XTP/dITP diphosphohydrolase: ham1 (Atu0326).
  dGMP <=> Deoxyguanosine. dGMP + H2O <=> Deoxyguanosine + Orthophosphate (R01968, EC 3.1.3.5, 3.1.3.89). Catalysed by 5'/3'-nucleotidase: surE; 5'-nucleotidase: Atu1052; 5'-nucleotidase / UDP-sugar diphosphatase: Atu3770.
  dGMP <=> dGDP. ATP + dGMP <=> ADP + dGDP (R02090, EC 2.7.4.8). Catalysed by guanylate kinase: gmk.
  N6-Succino-2-amino-2'-deoxyadenylate => dZMP. N6-Succino-2-amino-2'-deoxyadenylate <=> dZMP + Fumarate (R12851, EC 4.3.2.2). Catalysed by adenylosuccinate lyase: purB.
  dZMP => dZDP. dZMP + ATP <=> dZDP + ADP (R12852, EC 2.7.4.8). Catalysed by guanylate kinase: gmk.
  dZDP => dZTP. dZDP + ATP <=> dZTP + ADP (R12853, EC 2.7.4.6). Catalysed by nucleoside-diphosphate kinase: ndk.
  Deoxyguanosine <=> Guanine. Deoxyguanosine + Orthophosphate <=> Guanine + 2-Deoxy-D-ribose 1-phosphate (R01969, EC 2.4.2.1). Catalysed by purine-nucleoside phosphorylase: deoD.
  dGTP => Deoxyguanosine. dGTP + H2O <=> Deoxyguanosine + Triphosphate (R01856, EC 3.1.5.1). Catalysed by dGTPase: dgt (Atu1712).
  GTP => GMP. GTP + H2O <=> GMP + Diphosphate (R00426, EC 3.6.1.9). Catalysed by nucleoside triphosphate diphosphatase: mazG.
  GTP => Guanosine 3'-diphosphate 5'-triphosphate. ATP + GTP <=> AMP + Guanosine 3'-diphosphate 5'-triphosphate (R00429, EC 2.7.6.5). Catalysed by GTP diphosphokinase / guanosine-3',5'-bis(diphosphate) 3'-diphosphatase: Atu1030.
  Guanosine 3'-diphosphate 5'-triphosphate <=> Guanosine 3',5'-bis(diphosphate). Guanosine 3'-diphosphate 5'-triphosphate + H2O <=> Guanosine 3',5'-bis(diphosphate) + Orthophosphate (R03409, EC 3.6.1.11, 3.6.1.40). Catalysed by exopolyphosphatase / guanosine-5'-triphosphate,3'-diphosphate pyrophosphatase: Atu0619, ppx (Atu1145).
  Guanosine 3',5'-bis(diphosphate) <=> GDP. Guanosine 3',5'-bis(diphosphate) + H2O <=> GDP + Diphosphate (R00336, EC 3.1.7.2). Catalysed by GTP diphosphokinase / guanosine-3',5'-bis(diphosphate) 3'-diphosphatase: Atu1030.
  GTP => 3',5'-Cyclic GMP. GTP <=> 3',5'-Cyclic GMP + Diphosphate (R00434, EC 4.6.1.1). Catalysed by adenylate cyclase: cyaA, cya.
  IDP <=> ITP. ATP + IDP <=> ADP + ITP (R00722, EC 2.7.4.6). Catalysed by nucleoside-diphosphate kinase: ndk.
  ITP => IMP. ITP + H2O <=> IMP + Diphosphate (R00720, EC 3.6.1.66). Catalysed by XTP/dITP diphosphohydrolase: ham1; nucleoside triphosphate diphosphatase: mazG.
  alpha-D-Ribose 1-phosphate <=> D-Ribose 5-phosphate (R01057, EC 5.4.2.2, 5.4.2.7). Catalysed by phosphoglucomutase: exoC (Atu4074); phosphopentomutase: drm (Atu0137).
  XTP => Xanthosine 5'-phosphate. XTP + H2O <=> Xanthosine 5'-phosphate + Diphosphate (R02720, EC 3.6.1.66). Catalysed by XTP/dITP diphosphohydrolase: ham1.
  dIDP <=> dITP. ATP + dIDP <=> ADP + dITP (R03530, EC 2.7.4.6). Catalysed by nucleoside-diphosphate kinase: ndk.
  dITP => 2'-Deoxyinosine 5'-phosphate. dITP + H2O <=> 2'-Deoxyinosine 5'-phosphate + Diphosphate (R03531, EC 3.6.1.66). Catalysed by XTP/dITP diphosphohydrolase: ham1.
  2',3'-Cyclic AMP => 3'-AMP. 2',3'-Cyclic AMP + H2O <=> 3'-AMP (R03537, EC 3.1.4.16). Catalysed by 2',3'-cyclic-nucleotide 2'-phosphodiesterase / 3'-nucleotidase: cpdB (Atu1210); 2',3'-cyclic-nucleotide 2'-phosphodiesterase: Atu3730.
  3'-AMP => Adenosine. 3'-AMP + H2O <=> Adenosine + Orthophosphate (R01562, EC 3.1.3.6). Catalysed by 2',3'-cyclic-nucleotide 2'-phosphodiesterase / 3'-nucleotidase: cpdB; 5'/3'-nucleotidase: surE.
  2',3'-Cyclic GMP => Guanosine 3'-phosphate. 2',3'-Cyclic GMP + H2O <=> Guanosine 3'-phosphate (R05135, EC 3.1.4.16). Catalysed by 2',3'-cyclic-nucleotide 2'-phosphodiesterase / 3'-nucleotidase: cpdB; 2',3'-cyclic-nucleotide 2'-phosphodiesterase: Atu3730.
  Guanosine 3'-phosphate => Guanosine. Guanosine 3'-phosphate + H2O <=> Guanosine + Orthophosphate (R02148, EC 3.1.3.6). Catalysed by 2',3'-cyclic-nucleotide 2'-phosphodiesterase / 3'-nucleotidase: cpdB; 5'/3'-nucleotidase: surE.
  Sulfate => Adenylyl sulfate. ATP + Sulfate <=> Diphosphate + Adenylyl sulfate (R00529, EC 2.7.7.4). Catalysed by sulfate adenylyltransferase subunit 1: cysN (Atu0816); sulfate adenylyltransferase subunit 2: Atu0817.

Compounds on the reference map, across all species
ATP; ADP; CO2; Ammonia; AMP; GDP; Glycine; DNA; GTP; RNA; Glyoxylate; 3'-Phosphoadenylyl sulfate; Adenosine 3',5'-bisphosphate; Sulfate; L-Glutamine; ITP; Urea; IDP; D-Ribose 5-phosphate; 5-Phospho-alpha-D-ribose 1-diphosphate; IMP; dATP; GMP; Adenine; Carbamoyl phosphate; dADP; Oxalate; Adenosine; Adenylyl sulfate; Guanine; Hypoxanthine; dGTP; HCO3-; Inosine; ADP-ribose; Deoxyguanosine; dAMP; dGDP; dGMP; Urate; Xanthine; Guanosine; Allantoate; Deoxyadenosine; 3',5'-Cyclic AMP; (S)-Ureidoglycolate; alpha-D-Ribose 1-phosphate; Xanthosine 5'-phosphate; XTP; Oxalureate; 3',5'-Cyclic GMP; Guanosine 3',5'-bis(diphosphate); P1,P4-Bis(5'-adenosyl)tetraphosphate; P1,P4-Bis(5'-guanosyl) tetraphosphate; dIDP; dITP; 3'-AMP; Oxamate; Xanthosine; (S)-Ureidoglycine; (R)(-)-Allantoin; (S)-Allantoin; 2',3'-Cyclic AMP; N-Formiminoglycine; 5-Phosphoribosylamine; Aminoimidazole ribotide; Adenosine tetraphosphate; Inosine 5'-tetraphosphate; N6-(1,2-Dicarboxyethyl)-AMP; 5'-Phosphoribosylglycinamide; 5-Amino-4-imidazolecarboxyamide; 5'-Phosphoribosyl-N-formylglycinamide; P1,P4-Bis(5'-xanthosyl) tetraphosphate; Guanosine 3'-diphosphate 5'-triphosphate; 2-(Formamido)-N1-(5'-phosphoribosyl)acetamidine; 1-(5'-Phosphoribosyl)-5-amino-4-imidazolecarboxamide; 1-(5'-Phosphoribosyl)-5-formamido-4-imidazolecarboxamide; 1-(5-Phospho-D-ribosyl)-5-amino-4-imidazolecarboxylate; 1-(5'-Phosphoribosyl)-5-amino-4-(N-succinocarboxamide)-imidazole; 5-Aminoimidazole; Deoxyinosine; Urate-3-ribonucleoside; 5-Ureido-4-imidazole carboxylate; 5-Amino-4-imidazole carboxylate; Acetyl adenylate; Guanosine 3'-phosphate; 2',3'-Cyclic GMP; Imidazolone; 2'-Deoxyinosine 5'-phosphate; P1,P3-Bis(5'-adenosyl) triphosphate; 5'-Benzoylphosphoadenosine; 5'-Butyrylphosphoinosine; 5-Hydroxyisourate; 5-Hydroxy-2-oxo-4-ureido-2,5-dihydro-1H-imidazole-5-carboxylate; 5-Carboxyamino-1-(5-phospho-D-ribosyl)imidazole; N6-Succino-2-amino-2'-deoxyadenylate; dZMP; dZDP; dZTP; 8-Hydroxyadenine; 2,8-Dihydroxyadenine

Modules complete in this genome
  De novo purine biosynthesis, PRPP + glutamine => IMP (M00048)
  Adenine ribonucleotide biosynthesis, IMP => ADP,ATP (M00049)
  Guanine ribonucleotide biosynthesis, IMP => GDP,GTP (M00050)
  Deoxyribonucleotide biosynthesis, ADP/GDP/CDP/UDP => dATP/dGTP/dCTP/dUTP (M00053)
  PRPP biosynthesis, ribose-5P => PRPP (M00005)
  Guanine ribonucleotide degradation, GMP => Urate (M00959)
  Adenine ribonucleotide degradation, AMP => Urate (M00958)

Related pathways
  Pentose phosphate pathway; Arginine biosynthesis; Alanine, aspartate and glutamate metabolism; Glycine, serine and threonine metabolism; Histidine metabolism; Glyoxylate and dicarboxylate metabolism; Thiamine metabolism; Riboflavin metabolism; Folate biosynthesis
